Pyridoxine 5'-phosphate biosynthesis in Brachybacterium phenoliresistens

Class: Cofactor biosynthesis. Proteins placed by automatic annotation (unreviewed entries).

Sub-pathway: pyridoxine 5'-phosphate from D-erythrose 4-phosphate
Step 3 of 5: phosphoserine transaminase (EC 2.6.1.52). Genes: serC (BF93_02480, Z9JRS5)
  O-phospho-L-serine + 2-oxoglutarate = 3-phosphooxypyruvate + L-glutamate [RHEA:14329]
  4-(phosphooxy)-L-threonine + 2-oxoglutarate = (R)-3-hydroxy-2-oxo-4-phosphooxybutanoate + L-glutamate [RHEA:16573]
